AMP biosynthesis via de novo pathway in Sharpea porci

Class: Purine metabolism. Proteins placed by automatic annotation (unreviewed entries).

Sub-pathway: AMP from IMP
Step 1 of 2: adenylosuccinate synthase (EC 6.3.4.4). Genes: purA (FYJ79_03855, A0A844FRZ6)
  IMP + L-aspartate + GTP = N(6)-(1,2-dicarboxyethyl)-AMP + GDP + phosphate + 2 H(+) [RHEA:15753]
Step 2 of 2: adenylosuccinate lyase (EC 4.3.2.2). Genes: purB (FYJ79_07160, A0A844FUK7)
  (2S)-2-[5-amino-1-(5-phospho-beta-D-ribosyl)imidazole-4-carboxamido]succinate = 5-amino-1-(5-phospho-beta-D-ribosyl)imidazole-4-carboxamide + fumarate [RHEA:23920]
  N(6)-(1,2-dicarboxyethyl)-AMP = fumarate + AMP [RHEA:16853]
